IMP biosynthesis via de novo pathway in Mycobacterium tuberculosis H37Rv

Class: Purine metabolism. Proteins placed by automatic annotation (unreviewed entries).

Sub-pathway: 5-amino-1-(5-phospho-D-ribosyl)imidazole from N(2)-formyl-N(1)-(5-phospho-D-ribosyl)glycinamide
Step 1 of 2: phosphoribosylformylglycinamidine synthase (EC 6.3.5.3). Genes: purS (Rv0787A, I6Y8S6)
  N(2)-formyl-N(1)-(5-phospho-beta-D-ribosyl)glycinamide + L-glutamine + ATP + H2O = 2-formamido-N(1)-(5-O-phospho-beta-D-ribosyl)acetamidine + L-glutamate + ADP + phosphate + H(+) [RHEA:17129]
Step 2 of 2: phosphoribosylformylglycinamidine cyclo-ligase (EC 6.3.3.1). Genes: purM (Rv0809, I6Y4V6)
  2-formamido-N(1)-(5-O-phospho-beta-D-ribosyl)acetamidine + ATP = 5-amino-1-(5-phospho-beta-D-ribosyl)imidazole + ADP + phosphate + H(+) [RHEA:23032]

Sub-pathway: 5-amino-1-(5-phospho-D-ribosyl)imidazole-4-carboxamide from 5-amino-1-(5-phospho-D-ribosyl)imidazole-4-carboxylate
Step 2 of 2: adenylosuccinate lyase (EC 4.3.2.2). Genes: purB (Rv0777, I6XWA1)
  (2S)-2-[5-amino-1-(5-phospho-beta-D-ribosyl)imidazole-4-carboxamido]succinate = 5-amino-1-(5-phospho-beta-D-ribosyl)imidazole-4-carboxamide + fumarate [RHEA:23920]
  N(6)-(1,2-dicarboxyethyl)-AMP = fumarate + AMP [RHEA:16853]
